Organism: Quercus lobata
Source: MapMan bin assignment (PLAZA 5.0)

Genes assigned to this bin (3):
- LOC115957448 (CRS2-associated factor 2, mitochondrial-like)
- LOC115957771 (RNA-binding CRS1 / YhbY (CRM) domain-containing protein)
- QL03p009923

MapMan bin: RNA processing > organelle machinery > pre-mRNA splicing > mitochondrial RNA splicing > group-II intron splicing > splicing factor (mCSF)
Identifier: 16.11.4.2.1.8
Parent bin: RNA processing > organelle machinery > pre-mRNA splicing > mitochondrial RNA splicing > group-II intron splicing
